D-alanine biosynthesis in Flavobacterium chungangense

Class: Amino-acid biosynthesis. Proteins placed by automatic annotation (unreviewed entries).

Sub-pathway: D-alanine from L-alanine
Step 1 of 1: alanine racemase (EC 5.1.1.1). Genes: FLACHUCJ7_01421 (A0A6V6YVE8)
  L-alanine = D-alanine [RHEA:20249]
